Starch and sucrose metabolism in Advenella kashmirensis (strain DSM 17095 / LMG 22695 / WT001)
Subsystem of Path2Models BMID000000142656, a genome-scale metabolic model of Advenella kashmirensis (strain DSM 17095 / LMG 22695 / WT001). It holds 3 reactions and 3 genes.
The model assigns no subsystems; reactions are grouped by the KEGG pathway of their KEGG reaction, so a group may be only a fragment of its pathway. Arrows are two-way because the pipeline did not curate directions.

reaction | equation | compartment | EC | gene rule | PMID
MNXR34277_i: alpha-D-Glucose 1-phosphate 1,6-phosphomutase | alpha-D-glucose 6-phosphate(2-) <=> alpha-D-glucose 1-phosphate(2-) | intracellular | 5.4.2.10, 5.4.2.2, 5.4.2.5, 5.4.2.6, 5.4.2.8 | TKWG_20385 | -
MNXR37123_i: UTP:alpha-D-glucose-1-phosphate uridylyltransferase | H(+) + diphosphate(3-) + UDP-D-glucose(2-) <=> H(+) + UTP (3-) + alpha-D-glucose 1-phosphate(2-) | intracellular | 2.7.7.9 | TKWG_24000 | -
MNXR24865_i: UDP-glucose:NAD+ 6-oxidoreductase | H2O + UDP-D-glucose(2-) + 2 NAD(+) <=> 3 H(+) + 2 NADH(2-) + UDP-alpha-D-glucuronate(3-) | intracellular | 1.1.1.22 | TKWG_07800 | -